Menaquinone biosynthesis in Acinetobacter rongchengensis

Class: Quinol/quinone metabolism. Proteins placed by automatic annotation (unreviewed entries).

Sub-pathway: menaquinol from 1,4-dihydroxy-2-naphthoate
Step 2 of 2: demethylmenaquinone methyltransferase (EC 2.1.1.163); 2-methoxy-6-polyprenyl-1,4-benzoquinol methylase (EC 2.1.1.201). Genes: ubiE (D7V20_01945, A0A3A8F3S9)
  a 2-demethylmenaquinol + S-adenosyl-L-methionine = a menaquinol + S-adenosyl-L-homocysteine + H(+) [RHEA:42640]
  a 2-methoxy-6-(all-trans-polyprenyl)benzene-1,4-diol + S-adenosyl-L-methionine = a 5-methoxy-2-methyl-3-(all-trans-polyprenyl)benzene-1,4-diol + S-adenosyl-L-homocysteine + H(+) [RHEA:28286]
